A KEGG organism pathway
Organism: Wenyingzhuangia fucanilytica (Prokaryotes > Bacteria > Bacteroidota > Wenyingzhuangia)
Genes are placed on KEGG's reference pathway by orthology. The organism may not use every step.

Reaction sequence 1:
1) D-Glucose 1-phosphate => dTDP-glucose. dTTP + D-Glucose 1-phosphate <=> Diphosphate + dTDP-glucose (R02328, EC 2.7.7.24). Catalysed by glucose-1-phosphate thymidylyltransferase: AXE80_11315.
2) dTDP-glucose => dTDP-4-oxo-6-deoxy-D-glucose. dTDP-glucose <=> dTDP-4-oxo-6-deoxy-D-glucose + H2O (R06513, EC 4.2.1.46). Catalysed by dTDP-glucose 4,6-dehydratase: AXE80_11330.
3) dTDP-4-oxo-6-deoxy-D-glucose <=> dTDP-4-dehydro-beta-L-rhamnose (R06514, EC 5.1.3.13). Catalysed by dTDP-4-dehydrorhamnose 3,5-epimerase: AXE80_11320.
4) dTDP-4-dehydro-beta-L-rhamnose => dTDP-L-rhamnose. dTDP-L-rhamnose + NADP+ <=> dTDP-4-dehydro-beta-L-rhamnose + NADPH + H+ (R02777, EC 1.1.1.133). Catalysed by dTDP-4-dehydrorhamnose reductase: AXE80_11325.

Name of this pathway: Polyketide sugar unit biosynthesis - Wenyingzhuangia fucanilytica
KEGG pathway wfu00523
Class: Metabolism > Metabolism of terpenoids and polyketides

Modules complete in this genome:
  dTDP-L-Rha biosynthesis, Glc-1P => dTDP-L-Rha (M00793)
